Cell Envelope Biosynthesis in Thermanaerovibrio acidaminovorans DSM 6589
Subsystem of EMBL GEMs Thermanaerovibrio acidaminovorans DSM 6589, a genome-scale metabolic model of Thermanaerovibrio acidaminovorans DSM 6589. It holds 108 reactions and 31 genes.
The model file names no subsystems; reactions are grouped by the subsystem or pathway that their identifiers have in BiGG, VMH, KEGG or MetaCyc, so a group may be only a fragment of its pathway.

1. 3-oxoacyl-[acyl-carrier-protein] reductase (n-C4:0), EC 1.1.1.100
   Acetoacetyl-ACP + H+ + NADPH ⇌ (3R)-3-Hydroxyacyl-[acyl-carrier protein] + NADP+  (cytosol)
   Genes: YP_003317611.1

2. 3-hydroxyacyl-[acyl-carrier-protein] dehydratase (n-C4:0), EC 4.2.1.58
   (3R)-3-Hydroxyacyl-[acyl-carrier protein] → But-2-enoyl-[acyl-carrier protein] + H2O  (cytosol)
   Genes: YP_003317804.1

3. Enoyl-[acyl-carrier-protein] reductase (NADH) (n-C4:0), EC 2.3.1.-
   But-2-enoyl-[acyl-carrier protein] + H+ + NADH → Butyryl-ACP (n-C4:0ACP) + NAD+  (cytosol)
   Genes: YP_003317613.1

4. 3-oxoacyl-[acyl-carrier-protein] synthase (n-C6:0), EC 2.3.1.86
   Butyryl-ACP (n-C4:0ACP) + H+ + Malonyl-[acyl-carrier protein] → 3-Oxohexanoyl-[acyl-carrier protein] + Acyl carrier protein + CO2  (cytosol)
   Genes: YP_003317609.1 or YP_003317614.1

5. 3-oxoacyl-[acyl-carrier-protein] reductase (n-C6:0), EC 2.3.1.86
   3-Oxohexanoyl-[acyl-carrier protein] + H+ + NADPH ⇌ (R)-3-Hydroxyhexanoyl-[acyl-carrier protein] + NADP+  (cytosol)
   Genes: YP_003317611.1

6. 3-hydroxyacyl-[acyl-carrier-protein] dehydratase (n-C6:0), EC 4.2.1.59
   (R)-3-Hydroxyhexanoyl-[acyl-carrier protein] → H2O + Trans-Hex-2-enoyl-[acyl-carrier protein]  (cytosol)
   Genes: YP_003317804.1

7. Enoyl-[acyl-carrier-protein] reductase (NADH) (n-C6:0), EC 2.3.1.-
   H+ + NADH + Trans-Hex-2-enoyl-[acyl-carrier protein] → Hexanoyl-ACP (n-C6:0ACP) + NAD+  (cytosol)
   Genes: YP_003317613.1

8. 3-oxoacyl-[acyl-carrier-protein] synthase (n-C8:0), EC 2.3.1.86
   H+ + Hexanoyl-ACP (n-C6:0ACP) + Malonyl-[acyl-carrier protein] → 3-Oxooctanoyl-[acyl-carrier protein] + Acyl carrier protein + CO2  (cytosol)
   Genes: YP_003317609.1 or YP_003317614.1

9. 3-oxoacyl-[acyl-carrier-protein] reductase (n-C8:0), EC 2.3.1.86
   3-Oxooctanoyl-[acyl-carrier protein] + H+ + NADPH ⇌ (R)-3-Hydroxyoctanoyl-[acyl-carrier protein] + NADP+  (cytosol)
   Genes: YP_003317611.1

10. 3-hydroxyacyl-[acyl-carrier-protein] dehydratase (n-C8:0), EC 4.2.1.59
   (R)-3-Hydroxyoctanoyl-[acyl-carrier protein] → H2O + Trans-Oct-2-enoyl-[acyl-carrier protein]  (cytosol)
   Genes: YP_003317804.1

11. Enoyl-[acyl-carrier-protein] reductase (NADH) (n-C8:0), EC 2.3.1.-
   H+ + NADH + Trans-Oct-2-enoyl-[acyl-carrier protein] → NAD+ + Octanoyl-ACP (n-C8:0ACP)  (cytosol)
   Genes: YP_003317613.1

12. 3-oxoacyl-[acyl-carrier-protein] synthase (n-C10:0), EC 2.3.1.86
   H+ + Malonyl-[acyl-carrier protein] + Octanoyl-ACP (n-C8:0ACP) → 3-Oxodecanoyl-[acyl-carrier protein] + Acyl carrier protein + CO2  (cytosol)
   Genes: YP_003317609.1 or YP_003317614.1

13. 3-oxoacyl-[acyl-carrier-protein] reductase (n-C10:0), EC 2.3.1.86
   3-Oxodecanoyl-[acyl-carrier protein] + H+ + NADPH ⇌ (R)-3-Hydroxydecanoyl-[acyl-carrier protein] + NADP+  (cytosol)
   Genes: YP_003317611.1

14. 3-hydroxyacyl-[acyl-carrier-protein] dehydratase (n-C10:0), EC 4.2.1.59
   (R)-3-Hydroxydecanoyl-[acyl-carrier protein] → H2O + Trans-Dec-2-enoyl-[acyl-carrier protein]  (cytosol)
   Genes: YP_003317804.1

15. Enoyl-[acyl-carrier-protein] reductase (NADH) (n-C10:0), EC 2.3.1.-
   H+ + NADH + Trans-Dec-2-enoyl-[acyl-carrier protein] → Decanoyl-ACP (n-C10:0ACP) + NAD+  (cytosol)
   Genes: YP_003317613.1

16. 3-oxoacyl-[acyl-carrier-protein] synthase (n-C12:0), EC 2.3.1.86
   Decanoyl-ACP (n-C10:0ACP) + H+ + Malonyl-[acyl-carrier protein] → 3-Oxododecanoyl-[acyl-carrier protein] + Acyl carrier protein + CO2  (cytosol)
   Genes: YP_003317609.1 or YP_003317614.1

17. 3-oxoacyl-[acyl-carrier-protein] reductase (n-C12:0), EC 2.3.1.86
   3-Oxododecanoyl-[acyl-carrier protein] + H+ + NADPH ⇌ (R)-3-Hydroxydodecanoyl-[acyl-carrier protein] + NADP+  (cytosol)
   Genes: YP_003317611.1

18. 3-hydroxyacyl-[acyl-carrier-protein] dehydratase (n-C12:0), EC 4.2.1.59
   (R)-3-Hydroxydodecanoyl-[acyl-carrier protein] → H2O + Trans-Dodec-2-enoyl-[acyl-carrier protein]  (cytosol)
   Genes: YP_003317804.1

19. Enoyl-[acyl-carrier-protein] reductase (NADH) (n-C12:0), EC 2.3.1.-
   H+ + NADH + Trans-Dodec-2-enoyl-[acyl-carrier protein] → Dodecanoyl-ACP (n-C12:0ACP) + NAD+  (cytosol)
   Genes: YP_003317613.1

20. 3-oxoacyl-[acyl-carrier-protein] synthase (n-C14:0), EC 2.3.1.86
   Dodecanoyl-ACP (n-C12:0ACP) + H+ + Malonyl-[acyl-carrier protein] → 3-Oxotetradecanoyl-[acyl-carrier protein] + Acyl carrier protein + CO2  (cytosol)
   Genes: YP_003317609.1 or YP_003317614.1

21. 3-oxoacyl-[acyl-carrier-protein] reductase (n-C14:0), EC 2.3.1.86
   3-Oxotetradecanoyl-[acyl-carrier protein] + H+ + NADPH ⇌ (R)-3-Hydroxytetradecanoyl-[acyl-carrier protein] + NADP+  (cytosol)
   Genes: YP_003317611.1

22. 3-hydroxyacyl-[acyl-carrier-protein] dehydratase (n-C14:0), EC 4.2.1.59
   (R)-3-Hydroxytetradecanoyl-[acyl-carrier protein] → H2O + Trans-Tetradec-2-enoyl-[acyl-carrier protein]  (cytosol)
   Genes: YP_003317804.1

23. Enoyl-[acyl-carrier-protein] reductase (NADH) (n-C14:0), EC 2.3.1.-
   H+ + NADH + Trans-Tetradec-2-enoyl-[acyl-carrier protein] → Myristoyl-ACP (n-C14:0ACP) + NAD+  (cytosol)
   Genes: YP_003317613.1

24. 3-oxoacyl-[acyl-carrier-protein] synthase (n-C16:0), EC 2.3.1.86
   H+ + Malonyl-[acyl-carrier protein] + Myristoyl-ACP (n-C14:0ACP) → 3-Oxohexadecanoyl-[acyl-carrier protein] + Acyl carrier protein + CO2  (cytosol)
   Genes: YP_003317609.1 or YP_003317614.1

25. 3-oxoacyl-[acyl-carrier-protein] reductase (n-C16:0), EC 2.3.1.86
   3-Oxohexadecanoyl-[acyl-carrier protein] + H+ + NADPH ⇌ R-3-hydroxypalmitoyl-[acyl-carrier protein] + NADP+  (cytosol)
   Genes: YP_003317611.1

26. 3-hydroxyacyl-[acyl-carrier-protein] dehydratase (n-C16:0), EC 4.2.1.59
   R-3-hydroxypalmitoyl-[acyl-carrier protein] → H2O + Trans-Hexadec-2-enoyl-[acyl-carrier protein]  (cytosol)
   Genes: YP_003317804.1

27. Enoyl-[acyl-carrier-protein] reductase (NADH) (n-C16:0), EC 1.3.1.9
   H+ + NADH + Trans-Hexadec-2-enoyl-[acyl-carrier protein] → NAD+ + Palmitoyl-ACP (n-C16:0ACP)  (cytosol)
   Genes: YP_003317613.1

28. 3-oxoacyl-[acyl-carrier-protein] synthase (n-C18:0), EC 2.3.1.41
   H+ + Malonyl-[acyl-carrier protein] + Palmitoyl-ACP (n-C16:0ACP) → 3-Oxooctadecanoyl-[acyl-carrier protein] + Acyl carrier protein + CO2  (cytosol)
   Genes: YP_003317609.1 or YP_003317614.1

29. 3-oxoacyl-[acyl-carrier-protein] reductase (n-C18:0), EC 1.1.1.100
   3-Oxooctadecanoyl-[acyl-carrier protein] + H+ + NADPH ⇌ (R)-3-Hydroxyoctadecanoyl-[acyl-carrier protein] + NADP+  (cytosol)
   Genes: YP_003317611.1

30. 3-hydroxyacyl-[acyl-carrier-protein] dehydratase (n-C18:0), EC 4.2.1.61
   (R)-3-Hydroxyoctadecanoyl-[acyl-carrier protein] → H2O + Trans-octadec-2-enoyl-[acyl-carrier protein]  (cytosol)
   Genes: YP_003317804.1

31. Enoyl-[acyl-carrier-protein] reductase (NADH) (n-C18:0), EC 1.3.1.9
   H+ + NADH + Trans-octadec-2-enoyl-[acyl-carrier protein] → NAD+ + Octadecanoyl-ACP (n-C18:0ACP)  (cytosol)
   Genes: YP_003317613.1

32. Acyl-[acyl-carrier-protein] synthetase (n-C14:0), EC 6.2.1.20
   Acyl carrier protein + ATP + Tetradecanoate (n-C14:0) → AMP + Myristoyl-ACP (n-C14:0ACP) + Diphosphate  (cytosol)
   Genes: YP_003316953.1

33. Acyl-[acyl-carrier-protein] synthetase  (n-C14:1), EC 6.2.1.20
   Acyl carrier protein + ATP + Tetradecenoate (n-C14:1) → AMP + Diphosphate + Cis-tetradec-7-enoyl-[acyl-carrier protein] (n-C14:1)  (cytosol)
   Genes: YP_003316953.1

34. 3-oxoacyl-[acyl-carrier-protein] synthase (n-C16:1), EC 2.3.1.41
   H+ + Malonyl-[acyl-carrier protein] + Cis-tetradec-7-enoyl-[acyl-carrier protein] (n-C14:1) → 3-oxo-cis-palm-9-eoyl-[acyl-carrier protein] + Acyl carrier protein + CO2  (cytosol)
   Genes: YP_003317609.1 or YP_003317614.1

35. 3-oxoacyl-[acyl-carrier-protein] reductase (n-C16:1), EC 1.1.1.100
   3-oxo-cis-palm-9-eoyl-[acyl-carrier protein] + H+ + NADPH → (R)-3-hydroxy-cis-palm-9-eoyl-[acyl-carrier protein] + NADP+  (cytosol)
   Genes: YP_003317611.1

36. 3-hydroxyacyl-[acyl-carrier-protein] dehydratase (n-C16:1), EC 4.2.1.61
   (R)-3-hydroxy-cis-palm-9-eoyl-[acyl-carrier protein] → H2O + Trans-3-cis-9-palmitoleoyl-[acyl-carrier protein]  (cytosol)
   Genes: YP_003317804.1

37. Enoyl-[acyl-carrier-protein] reductase (NADH) (n-C16:1), EC 1.3.1.9
   H+ + NADH + Trans-3-cis-9-palmitoleoyl-[acyl-carrier protein] → Cis-hexadec-9-enoyl-[acyl-carrier protein] (n-C16:1) + NAD+  (cytosol)
   Genes: YP_003317613.1

38. 3-oxoacyl-[acyl-carrier-protein] synthase (n-C18:1), EC 2.3.1.179
   H+ + Cis-hexadec-9-enoyl-[acyl-carrier protein] (n-C16:1) + Malonyl-[acyl-carrier protein] → 3-oxo-cis-vacc-11-enoyl-[acyl-carrier protein] + Acyl carrier protein + CO2  (cytosol)
   Genes: YP_003317609.1 or YP_003317614.1

39. 3-oxoacyl-[acyl-carrier-protein] reductase (n-C18:1), EC 1.1.1.100
   3-oxo-cis-vacc-11-enoyl-[acyl-carrier protein] + H+ + NADPH → (R)-3-hydroxy-cis-vacc-11-enoyl-[acyl-carrier protein] + NADP+  (cytosol)
   Genes: YP_003317611.1

40. 3-hydroxyacyl-[acyl-carrier-protein] dehydratase (n-C18:1), EC 4.2.1.61
   (R)-3-hydroxy-cis-vacc-11-enoyl-[acyl-carrier protein] → H2O + Trans-3-cis-11-vacceoyl-[acyl-carrier protein]  (cytosol)
   Genes: YP_003317804.1

41. Enoyl-[acyl-carrier-protein] reductase (NADH) (n-C18:1), EC 1.3.1.9
   H+ + NADH + Trans-3-cis-11-vacceoyl-[acyl-carrier protein] → NAD+ + Cis-octadec-11-enoyl-[acyl-carrier protein] (n-C18:1)  (cytosol)
   Genes: YP_003317613.1

42. Acyl-[acyl-carrier-protein] synthetase  (n-C16:0), EC 6.2.1.20
   Acyl carrier protein + ATP + Hexadecanoate (n-C16:0) → AMP + Palmitoyl-ACP (n-C16:0ACP) + Diphosphate  (cytosol)
   Genes: YP_003316953.1

43. Acyl-[acyl-carrier-protein] synthetase  (n-C16:1)
   Acyl carrier protein + ATP + Hexadecenoate (n-C16:1) → AMP + Cis-hexadec-9-enoyl-[acyl-carrier protein] (n-C16:1) + Diphosphate  (cytosol)
   Genes: YP_003316953.1

44. Acyl-[acyl-carrier-protein] synthetase  (n-C18:1)
   Acyl carrier protein + ATP + Octadecenoate (n-C18:1) → AMP + Cis-octadec-11-enoyl-[acyl-carrier protein] (n-C18:1) + Diphosphate  (cytosol)
   Genes: YP_003316953.1

45. Acyl-[acyl-carrier-protein] synthetase  (n-C18:0), EC 6.2.1.20
   Acyl carrier protein + ATP + Octadecanoate (n-C18:0) → AMP + Octadecanoyl-ACP (n-C18:0ACP) + Diphosphate  (cytosol)
   Genes: YP_003316953.1

46. Acyl-[acyl-carrier-protein] synthetase  (n-C12:0), EC 6.2.1.
   Acyl carrier protein + ATP + Dodecanoate (n-C12:0) → AMP + Dodecanoyl-ACP (n-C12:0ACP) + Diphosphate  (cytosol)
   Genes: YP_003316953.1

47. Acyl-[acyl-carrier-protein] synthetase  (n-C10:0), EC 6.2.1.20
   Acyl carrier protein + ATP + Decanoate (n-C10:0) → AMP + Decanoyl-ACP (n-C10:0ACP) + Diphosphate  (cytosol)
   Genes: YP_003316953.1

48. Acyl-[acyl-carrier-protein] synthetase  (n-C8:0), EC 6.2.1.
   Acyl carrier protein + ATP + Octanoate (n-C8:0) → AMP + Octanoyl-ACP (n-C8:0ACP) + Diphosphate  (cytosol)
   Genes: YP_003316953.1

49. Trans-2-decenoyl-ACP isomerase
   Trans-Dec-2-enoyl-[acyl-carrier protein] ⇌ Cis-dec-3-enoyl-[acyl-carrier protein] (n-C10:1)  (cytosol)
   Genes: YP_003317804.1

50. 3-oxoacyl-[acyl-carrier-protein] synthase (n-C12:1), EC 2.3.1.41
   Cis-dec-3-enoyl-[acyl-carrier protein] (n-C10:1) + H+ + Malonyl-[acyl-carrier protein] → 3-oxo-cis-dodec-5-enoyl-[acyl-carrier protein] + Acyl carrier protein + CO2  (cytosol)
   Genes: YP_003317609.1 or YP_003317614.1

51. 3-oxoacyl-[acyl-carrier-protein] reductase (n-C12:1), EC 1.1.1.100
   3-oxo-cis-dodec-5-enoyl-[acyl-carrier protein] + H+ + NADPH → (R)-3-hydroxy-cis-dodec-5-enoyl-[acyl-carrier protein] + NADP+  (cytosol)
   Genes: YP_003317611.1

52. 3-hydroxyacyl-[acyl-carrier-protein] dehydratase (n-C12:1), EC 4.2.1.61
   (R)-3-hydroxy-cis-dodec-5-enoyl-[acyl-carrier protein] → H2O + Trans-3-cis-5-dodecenoyl-[acyl-carrier protein]  (cytosol)
   Genes: YP_003317804.1

53. Enoyl-[acyl-carrier-protein] reductase (NADH) (n-C12:1), EC 1.3.1.9
   H+ + NADH + Trans-3-cis-5-dodecenoyl-[acyl-carrier protein] → Cis-dodec-5-enoyl-[acyl-carrier protein] (n-C12:1) + NAD+  (cytosol)
   Genes: YP_003317613.1

54. 3-oxoacyl-[acyl-carrier-protein] synthase (n-C14:1), EC 2.3.1.41
   Cis-dodec-5-enoyl-[acyl-carrier protein] (n-C12:1) + H+ + Malonyl-[acyl-carrier protein] → 3-oxo-cis-myristol-7-eoyl-[acyl-carrier protein] + Acyl carrier protein + CO2  (cytosol)
   Genes: YP_003317609.1 or YP_003317614.1

55. 3-oxoacyl-[acyl-carrier-protein] reductase (n-C14:1), EC 1.1.1.100
   3-oxo-cis-myristol-7-eoyl-[acyl-carrier protein] + H+ + NADPH → (R)-3-hydroxy-cis-myristol-7-eoyl-[acyl-carrier protein] + NADP+  (cytosol)
   Genes: YP_003317611.1

56. 3-hydroxyacyl-[acyl-carrier-protein] dehydratase (n-C14:1), EC 4.2.1.61
   (R)-3-hydroxy-cis-myristol-7-eoyl-[acyl-carrier protein] → H2O + Trans-3-cis-7-myristoleoyl-[acyl-carrier protein]  (cytosol)
   Genes: YP_003317804.1

57. Enoyl-[acyl-carrier-protein] reductase (NADH) (n-C14:1), EC 1.3.1.9
   H+ + NADH + Trans-3-cis-7-myristoleoyl-[acyl-carrier protein] → NAD+ + Cis-tetradec-7-enoyl-[acyl-carrier protein] (n-C14:1)  (cytosol)
   Genes: YP_003317613.1

58. D-alanine-D-alanine ligase (reversible), EC 6.3.2.4
   2 D-Alanine + ATP ⇌ ADP + D-Alanyl-D-alanine + H+ + Phosphate  (cytosol)
   Genes: YP_003317757.1

59. UDP-N-acetylmuramoyl-L-alanyl-D-glutamyl-meso-2,6-diaminopimeloyl-D-alanyl-D-alanine synthetase, EC 6.3.2.10
   D-Alanyl-D-alanine + ATP + UDP-N-acetylmuramoyl-L-alanyl-D-gamma-glutamyl-meso-2,6-diaminopimelate → ADP + H+ + Phosphate + UDP-N-acetylmuramoyl-L-alanyl-D-glutamyl-meso-2,6-diaminopimeloyl-D-alanyl-D-alanine  (cytosol)
   Genes: YP_003317383.1

60. Phospho-N-acetylmuramoyl-pentapeptide-transferase (meso-2,6-diaminopimelate), EC 2.7.8.13
   Undecaprenyl phosphate + UDP-N-acetylmuramoyl-L-alanyl-D-glutamyl-meso-2,6-diaminopimeloyl-D-alanyl-D-alanine → Undecaprenyl-diphospho-N-acetylmuramoyl-L-alanyl-D-glutamyl-meso-2,6-diaminopimeloyl-D-alanyl-D-alanine + UMP  (cytosol)
   Genes: YP_003317384.1

61. UDP-N-acetylglucosamine-N-acetylmuramyl-(pentapeptide)pyrophosphoryl-undecaprenol N-acetylglucosamine transferase, EC 2.4.1.227
   UDP-N-acetyl-D-glucosamine + Undecaprenyl-diphospho-N-acetylmuramoyl-L-alanyl-D-glutamyl-meso-2,6-diaminopimeloyl-D-alanyl-D-alanine → H+ + Undecaprenyl-diphospho-N-acetylmuramoyl-(N-acetylglucosamine)-L-ala-D-glu-meso-2,6-diaminopimeloyl-D-ala-D-ala + UDP  (cytosol)
   Genes: YP_003317387.1 or YP_003318260.1

62. PBP substrate translocator
   Undecaprenyl-diphospho-N-acetylmuramoyl-(N-acetylglucosamine)-L-ala-D-glu-meso-2,6-diaminopimeloyl-D-ala-D-ala [cytosol] ⇌ Undecaprenyl-diphospho-N-acetylmuramoyl-(N-acetylglucosamine)-L-ala-D-glu-meso-2,6-diaminopimeloyl-D-ala-D-ala [extracellular space]

63. Ethanolamine ammonia-lyase, EC 4.3.1.7
   Ethanolamine → Acetaldehyde + Ammonium  (cytosol)
   Genes: YP_003316592.1 and YP_003316593.1

64. Fatty-acid-CoA thioesterase (octadecenoate)
   H2O + Octadecenoyl-CoA (n-C18:1CoA) → CoA + H+ + Octadecenoate (n-C18:1)  (cytosol)

65. Fatty-acid-CoA ligase (decanoate transport via vectoral Co-A coupling)
   ATP [cytosol] + CoA [cytosol] + Decanoate (n-C10:0) [periplasm] + H+ [periplasm] → AMP [cytosol] + Decanoyl-CoA (n-C10:0CoA) [cytosol] + H+ [cytosol] + Diphosphate [cytosol]
   Genes: YP_003316725.1

66. Fatty-acid-CoA thioesterase (decanoate), EC 3.1.2.2
   Decanoyl-CoA (n-C10:0CoA) + H2O → CoA + Decanoate (n-C10:0) + H+  (cytosol)

67. Fatty-acid-CoA ligase (dodecanoate transport via vectoral Co-A coupling)
   ATP [cytosol] + CoA [cytosol] + Dodecanoate (n-C12:0) [periplasm] + H+ [periplasm] → AMP [cytosol] + Dodecanoyl-CoA (n-C12:0CoA) [cytosol] + H+ [cytosol] + Diphosphate [cytosol]
   Genes: YP_003316725.1

68. Fatty-acid-CoA thioesterase (dodecanoate), EC 3.1.2.2
   Dodecanoyl-CoA (n-C12:0CoA) + H2O → CoA + Dodecanoate (n-C12:0) + H+  (cytosol)

69. Fatty-acid-CoA ligase (tetradecanoate transport via vectoral Co-A coupling)
   ATP [cytosol] + CoA [cytosol] + H+ [periplasm] + Tetradecanoate (n-C14:0) [periplasm] → AMP [cytosol] + H+ [cytosol] + Diphosphate [cytosol] + Tetradecanoyl-CoA (n-C14:0CoA) [cytosol]
   Genes: YP_003316725.1

70. Fatty-acid-CoA thioesterase (tetradecanoate), EC 3.1.2.2
   H2O + Tetradecanoyl-CoA (n-C14:0CoA) → CoA + H+ + Tetradecanoate (n-C14:0)  (cytosol)

71. Fatty-acid-CoA ligase (tetradecenoate transport via vectoral Co-A coupling)
   ATP [cytosol] + CoA [cytosol] + H+ [periplasm] + Tetradecenoate (n-C14:1) [periplasm] → AMP [cytosol] + H+ [cytosol] + Diphosphate [cytosol] + Tetradecenoyl-CoA (n-C14:1CoA) [cytosol]

72. Fatty-acid-CoA thioesterase (tetradecenoate)
   H2O + Tetradecenoyl-CoA (n-C14:1CoA) → CoA + H+ + Tetradecenoate (n-C14:1)  (cytosol)

73. Fatty-acid-CoA ligase (hexadecanoate transport via vectoral Co-A coupling)
   ATP [cytosol] + CoA [cytosol] + H+ [periplasm] + Hexadecanoate (n-C16:0) [periplasm] → AMP [cytosol] + H+ [cytosol] + Palmitoyl-CoA (n-C16:0CoA) [cytosol] + Diphosphate [cytosol]
   Genes: YP_003316725.1

74. Fatty-acid-CoA thioesterase (hexadecanoate), EC 3.1.2.22
   H2O + Palmitoyl-CoA (n-C16:0CoA) → CoA + H+ + Hexadecanoate (n-C16:0)  (cytosol)

75. Fatty-acid-CoA ligase (hexadecenoate transport via vectoral Co-A coupling)
   ATP [cytosol] + CoA [cytosol] + H+ [periplasm] + Hexadecenoate (n-C16:1) [periplasm] → AMP [cytosol] + H+ [cytosol] + Hexadecenoyl-CoA (n-C16:1CoA) [cytosol] + Diphosphate [cytosol]

76. Fatty-acid-CoA thioesterase (hexadecenoate)
   H2O + Hexadecenoyl-CoA (n-C16:1CoA) → CoA + H+ + Hexadecenoate (n-C16:1)  (cytosol)

77. Fatty-acid-CoA ligase (octadecanoate transport via vectoral Co-A coupling)
   ATP [cytosol] + CoA [cytosol] + H+ [periplasm] + Octadecanoate (n-C18:0) [periplasm] → AMP [cytosol] + H+ [cytosol] + Diphosphate [cytosol] + Stearoyl-CoA (n-C18:0CoA) [cytosol]

78. Fatty-acid-CoA ligase (hexanoate transport via vectoral Co-A coupling)
   ATP [cytosol] + CoA [cytosol] + H+ [periplasm] + Hexanoate (n-C6:0) [periplasm] → AMP [cytosol] + H+ [cytosol] + Hexanoyl-CoA (n-C6:0CoA) [cytosol] + Diphosphate [cytosol]
   Genes: YP_003316725.1

79. Fatty-acid-CoA thioesterase (hexanoate)
   H2O + Hexanoyl-CoA (n-C6:0CoA) → CoA + H+ + Hexanoate (n-C6:0)  (cytosol)

80. Fatty-acid-CoA ligase (octanoate transport via vectoral Co-A coupling)
   ATP [cytosol] + CoA [cytosol] + H+ [periplasm] + Octanoate (n-C8:0) [periplasm] → AMP [cytosol] + H+ [cytosol] + Octanoyl-CoA (n-C8:0CoA) [cytosol] + Diphosphate [cytosol]
   Genes: YP_003316725.1

81. Fatty-acid-CoA thioesterase (octanoate)
   H2O + Octanoyl-CoA (n-C8:0CoA) → CoA + H+ + Octanoate (n-C8:0)  (cytosol)

82. Glucosamine-1-phosphate N-acetyltransferase, EC 2.3.1.157
   Acetyl-CoA + D-Glucosamine 1-phosphate → N-Acetyl-D-glucosamine 1-phosphate + CoA + H+  (cytosol)
   Genes: YP_003317590.1

83. UDP-N-acetylglucosamine diphosphorylase, EC 2.7.7.23
   N-Acetyl-D-glucosamine 1-phosphate + H+ + UTP → Diphosphate + UDP-N-acetyl-D-glucosamine  (cytosol)
   Genes: YP_003317590.1

84. UDP-N-acetylglucosamine 1-carboxyvinyltransferase, EC 2.5.1.7
   Phosphoenolpyruvate + UDP-N-acetyl-D-glucosamine → Phosphate + UDP-N-acetyl-3-O-(1-carboxyvinyl)-D-glucosamine  (cytosol)
   Genes: YP_003317453.1

85. UDP-N-acetylenolpyruvoylglucosamine reductase, EC 1.3.1.98
   H+ + NADPH + UDP-N-acetyl-3-O-(1-carboxyvinyl)-D-glucosamine → NADP+ + UDP-N-acetylmuramate  (cytosol)
   Genes: YP_003317389.1

86. UDP-N-acetylmuramoyl-L-alanine synthetase, EC 6.3.2.8
   L-Alanine + ATP + UDP-N-acetylmuramate → ADP + H+ + Phosphate + UDP-N-acetylmuramoyl-L-alanine  (cytosol)
   Genes: YP_003317388.1

87. UDP-N-acetylmuramoyl-L-alanyl-D-glutamate synthetase, EC 6.3.2.9
   ATP + D-Glutamate + UDP-N-acetylmuramoyl-L-alanine → ADP + H+ + Phosphate + UDP-N-acetylmuramoyl-L-alanyl-D-glutamate  (cytosol)
   Genes: YP_003317385.1

88. UDP-N-acetylmuramoyl-L-alanyl-D-glutamyl-meso-2,6-diaminopimelate synthetase, EC 6.3.2.13
   Meso-2,6-Diaminoheptanedioate + ATP + UDP-N-acetylmuramoyl-L-alanyl-D-glutamate → ADP + H+ + Phosphate + UDP-N-acetylmuramoyl-L-alanyl-D-gamma-glutamyl-meso-2,6-diaminopimelate  (cytosol)
   Genes: YP_003317382.1

89. Alpha-D-glucose cytidylyltransferase, EC 2.7.7.33
   CTP + D-Glucose 1-phosphate + H+ ⇌ Diphosphate + CDP-glucose  (cytosol)

90. CDP glucose 4 6 dehydratase, EC 4.2.1.45
   CDP-glucose → H2O + CDP-4-dehydro-6-deoxy-D-glucose  (cytosol)

91. CDP 4 dehydro 6 deoxyglucose reductase
   H+ + NADH + CDP-4-dehydro-6-deoxy-D-glucose → H2O + NAD+ + CDP-4-dehydro-3-6-dideoxy-D-glucose  (cytosol)

92. CDP abequose synthase
   H+ + NADH + CDP-4-dehydro-3-6-dideoxy-D-glucose → NAD+ + CDP-abequose  (cytosol)

93. Abequosyl transferase
   CDP-abequose + Undecaprenyl diphosphate galactose-rhamnose-mannose → CDP + H+ + Undecaprenyl diphosphate galactose-rhamnose-mannose-abequose  (cytosol)

94. O-antigen Acetyl-Transferase
   Acetyl-CoA + Undecaprenyl diphosphate galactose-rhamnose-mannose-abequose → CoA + Undecaprenyl diphosphate galactose-rhamnose-mannose-abequose-acetyl  (cytosol)

95. Glucose-1-phosphate thymidylyltransferase, EC 2.7.7.24
   DTTP + D-Glucose 1-phosphate + H+ → DTDPglucose + Diphosphate  (cytosol)
   Genes: YP_003318122.1

96. DTDPglucose 4,6-dehydratase, EC 4.2.1.46
   DTDPglucose → DTDP-4-dehydro-6-deoxy-D-glucose + H2O  (cytosol)
   Genes: YP_003317197.1 or YP_003318121.1

97. DTDP-4-dehydrorhamnose 3,5-epimerase, EC 5.1.3.13
   DTDP-4-dehydro-6-deoxy-D-glucose → DTDP-4-dehydro-6-deoxy-L-mannose  (cytosol)
   Genes: YP_003318123.1

98. DTDP-4-dehydrorhamnose reductase, EC 1.1.1.133
   DTDP-4-dehydro-6-deoxy-L-mannose + H+ + NADPH → DTDP-L-rhamnose + NADP+  (cytosol)
   Genes: YP_003318124.1

99. Rhamnosyl transferase
   DTDP-L-rhamnose + Undecaprenyl diphosphate galactose → DTDP + H+ + Undecaprenyl diphosphate galactose-rhamnose  (cytosol)

100. Mannosyl transferase
   GDP-D-mannose + Undecaprenyl diphosphate galactose-rhamnose → GDP + H+ + Undecaprenyl diphosphate galactose-rhamnose-mannose  (cytosol)

101. UTP-glucose-1-phosphate uridylyltransferase (irreversible), EC 2.7.7.9
   D-Glucose 1-phosphate + H+ + UTP → Diphosphate + UDPglucose  (cytosol)
   Genes: YP_003317355.1

102. UDPglucose 6-dehydrogenase, EC 1.1.1.22
   H2O + 2 NAD+ + UDPglucose → 3 H+ + 2 NADH + UDP-D-glucuronate  (cytosol)
   Genes: YP_003316795.1

103. Glutamine-fructose-6-phosphate transaminase, EC 2.6.1.16
   D-Fructose 6-phosphate + L-Glutamine → D-Glucosamine 6-phosphate + L-Glutamate  (cytosol)
   Genes: YP_003317356.1

104. Phosphoglucosamine mutase, EC 5.4.2.10
   D-Glucosamine 1-phosphate ⇌ D-Glucosamine 6-phosphate  (cytosol)
   Genes: YP_003317354.1

105. Mannose-1-phosphate guanylyltransferase (GDP), EC 2.7.7.22
   GDP + H+ + D-Mannose 1-phosphate → GDP-D-mannose + Phosphate  (cytosol)
   Genes: YP_003316539.1

106. Undecaprenyl-diphosphatase
   H2O + Undecaprenyl diphosphate → H+ + Phosphate + Undecaprenyl phosphate  (cytosol)
   Genes: YP_003316998.1

107. Undecaprenol-phosphate galactosephosphotransferase
   2 H+ + Undecaprenyl phosphate + UDPgalactose → UMP + Undecaprenyl diphosphate galactose  (cytosol)

108. Undecaprenyl-diphosphatase (periplasm)
   H2O + Undecaprenyl diphosphate → H+ + Phosphate + Undecaprenyl phosphate  (extracellular space)
   Genes: YP_003316998.1

Genes: YP_003317804.1, YP_003317611.1, YP_003317609.1, YP_003317614.1, YP_003316953.1, YP_003317757.1, YP_003317613.1, YP_003316592.1, YP_003316593.1, YP_003316725.1, YP_003317590.1, YP_003318122.1, YP_003317355.1, YP_003317356.1, YP_003316539.1, YP_003317384.1, YP_003317354.1, YP_003318123.1, YP_003318124.1, YP_003317197.1, YP_003318121.1, YP_003317382.1, YP_003317453.1, YP_003317387.1, YP_003318260.1, YP_003317385.1, YP_003317388.1, YP_003317389.1, YP_003316998.1, YP_003316795.1, YP_003317383.1